Cell wall organisation > cutin and suberin > cuticular lipid formation > monoacylglyceryl ester monomer biosynthesis > cutin sn-glycerol-3-phosphate acyltransferase
Cardamine hirsuta, MapMan bin assignment (PLAZA 5.0)

Identifier: 21.9.1.5.1
Parent bin: Cell wall organisation > cutin and suberin > cuticular lipid formation > monoacylglyceryl ester monomer biosynthesis

Genes assigned to this bin (4):
CARHR248500, CARHR132690, CARHR248510, CARHR000740
